CMP-3-deoxy-D-manno-octulosonate biosynthesis in Epilithonimonas mollis

Class: Nucleotide-sugar biosynthesis. Proteins placed by automatic annotation (unreviewed entries).

Sub-pathway: CMP-3-deoxy-D-manno-octulosonate from 3-deoxy-D-manno-octulosonate and CTP
Step 1 of 1: 3-deoxy-manno-octulosonate cytidylyltransferase (EC 2.7.7.38). Genes: kdsB (SAMN05444371_3110, A0A1M6U426)
  3-deoxy-alpha-D-manno-oct-2-ulosonate + CTP = CMP-3-deoxy-beta-D-manno-octulosonate + diphosphate [RHEA:23448]
